A KEGG organism pathway
Organism: Methanoculleus marisnigri (Prokaryotes > Archaea > Methanobacteriota > Methanoculleus)
Derived from the reference map by orthology, which does not show that the pathway is active here.

[Reaction sequence 1]
(1) Chorismate => Anthranilate. Chorismate + Ammonia <=> Anthranilate + Pyruvate + H2O (R00985, EC 4.1.3.27). Catalysed by anthranilate synthase component I: Memar_0071; anthranilate synthase component II: Memar_0072. Alternatively: Chorismate + L-Glutamine <=> Anthranilate + Pyruvate + L-Glutamate (R00986, EC 4.1.3.27). Catalysed by anthranilate synthase component I: Memar_0071; anthranilate synthase component II: Memar_0072.
(2) Anthranilate <=> N-(5-Phospho-D-ribosyl)anthranilate. N-(5-Phospho-D-ribosyl)anthranilate + Diphosphate <=> Anthranilate + 5-Phospho-alpha-D-ribose 1-diphosphate (R01073, EC 2.4.2.18). Catalysed by anthranilate phosphoribosyltransferase: Memar_0073.
(3) N-(5-Phospho-D-ribosyl)anthranilate <=> 1-(2-Carboxyphenylamino)-1-deoxy-D-ribulose 5-phosphate (R03509, EC 5.3.1.24). Catalysed by phosphoribosylanthranilate isomerase: Memar_0075, Memar_2017.
(4) 1-(2-Carboxyphenylamino)-1-deoxy-D-ribulose 5-phosphate <=> Indoleglycerol phosphate. 1-(2-Carboxyphenylamino)-1-deoxy-D-ribulose 5-phosphate <=> Indoleglycerol phosphate + CO2 + H2O (R03508, EC 4.1.1.48). Catalysed by indole-3-glycerol phosphate synthase: Memar_0074.
(5) Indoleglycerol phosphate <=> L-Tryptophan. L-Serine + Indoleglycerol phosphate <=> L-Tryptophan + D-Glyceraldehyde 3-phosphate + H2O (R02722, EC 4.2.1.20). Catalysed by tryptophan synthase alpha chain: Memar_0077; tryptophan synthase beta chain: Memar_0076; tryptophan synthase beta chain: Memar_0070.

[Reaction sequence 2 (genes listed for only part of it)]
(1) Phosphoenolpyruvate + D-Erythrose 4-phosphate => 2-Dehydro-3-deoxy-D-arabino-heptonate 7-phosphate. Reaction R01826. No gene is listed for this step.
(2) 2-Dehydro-3-deoxy-D-arabino-heptonate 7-phosphate => 3-Dehydroquinate. Reaction R03083. No gene is listed for this step.
(3) 3-Dehydroquinate <=> 3-Dehydroshikimate. 3-Dehydroquinate <=> 3-Dehydroshikimate + H2O (R03084, EC 4.2.1.10). Catalysed by 3-dehydroquinate dehydratase I: Memar_1295.
(4) 3-Dehydroshikimate <=> Shikimate. Reaction R02413. No gene is listed for this step.
(5) Shikimate => Shikimate 3-phosphate. ATP + Shikimate <=> ADP + Shikimate 3-phosphate (R02412, EC 2.7.1.71). Catalysed by shikimate kinase: Memar_2255.
(6) Shikimate 3-phosphate <=> 5-O-(1-Carboxyvinyl)-3-phosphoshikimate. Phosphoenolpyruvate + Shikimate 3-phosphate <=> Orthophosphate + 5-O-(1-Carboxyvinyl)-3-phosphoshikimate (R03460, EC 2.5.1.19). Catalysed by 3-phosphoshikimate 1-carboxyvinyltransferase: Memar_1298.
(7) 5-O-(1-Carboxyvinyl)-3-phosphoshikimate => Chorismate. 5-O-(1-Carboxyvinyl)-3-phosphoshikimate <=> Chorismate + Orthophosphate (R01714, EC 4.2.3.5). Catalysed by chorismate synthase: Memar_1296.

[Reaction sequence 3]
(1) Chorismate <=> Prephenate (R01715, EC 5.4.99.5). Catalysed by chorismate mutase: Memar_0155.
(2) Prephenate => Phenylpyruvate. Prephenate <=> Phenylpyruvate + H2O + CO2 (R01373, EC 4.2.1.51). Catalysed by prephenate dehydratase: Memar_1299.
(3) Phenylpyruvate <=> L-Phenylalanine. L-Phenylalanine + 2-Oxoglutarate <=> Phenylpyruvate + L-Glutamate (R00694, EC 2.6.1.1, 2.6.1.9). Catalysed by aspartate aminotransferase: Memar_0059, Memar_1506; histidinol-phosphate aminotransferase: Memar_1902.

[Reaction sequence 4]
(1) Chorismate <=> Prephenate. Reaction R01715 (Memar_0155), as in step 1 of reaction sequence 3.
(2) Prephenate <=> 3-(4-Hydroxyphenyl)pyruvate. Prephenate + NAD+ <=> 3-(4-Hydroxyphenyl)pyruvate + CO2 + NADH + H+ (R01728, EC 1.3.1.12). Catalysed by prephenate dehydrogenase: Memar_1300.
(3) 3-(4-Hydroxyphenyl)pyruvate <=> L-Tyrosine. L-Tyrosine + 2-Oxoglutarate <=> 3-(4-Hydroxyphenyl)pyruvate + L-Glutamate (R00734, EC 2.6.1.1, 2.6.1.9). Catalysed by aspartate aminotransferase: Memar_0059, Memar_1506; histidinol-phosphate aminotransferase: Memar_1902.

[Further reactions]
* L-Arogenate => L-Phenylalanine. L-Arogenate <=> L-Phenylalanine + H2O + CO2 (R00691, EC 4.2.1.51). Catalysed by prephenate dehydratase: Memar_1299.
* Indoleglycerol phosphate <=> Indole. Indoleglycerol phosphate <=> Indole + D-Glyceraldehyde 3-phosphate (R02340, EC 4.2.1.20). Catalysed by tryptophan synthase alpha chain: Memar_0077; tryptophan synthase beta chain: Memar_0076; tryptophan synthase beta chain: Memar_0070.
* Indole => L-Tryptophan. L-Serine + Indole <=> L-Tryptophan + H2O (R00674, EC 4.2.1.20). Catalysed by tryptophan synthase alpha chain: Memar_0077; tryptophan synthase beta chain: Memar_0076; tryptophan synthase beta chain: Memar_0070.
* D-Fructose 1,6-bisphosphate => 6-Deoxy-5-ketofructose 1-phosphate. Methylglyoxal + D-Fructose 1,6-bisphosphate <=> D-Glyceraldehyde 3-phosphate + 6-Deoxy-5-ketofructose 1-phosphate (R10049, EC 2.2.1.11). Catalysed by fructose-bisphosphate aldolase / 6-deoxy-5-ketofructose 1-phosphate synthase: Memar_1367.
* 6-Deoxy-5-ketofructose 1-phosphate + L-Aspartate 4-semialdehyde => 2-Amino-3,7-dideoxy-D-threo-hept-6-ulosonic acid. L-Aspartate 4-semialdehyde + 6-Deoxy-5-ketofructose 1-phosphate <=> 2-Amino-3,7-dideoxy-D-threo-hept-6-ulosonic acid + Hydroxypyruvaldehyde phosphate (R08568, EC 2.2.1.10). Catalysed by fructose-bisphosphate aldolase / 2-amino-3,7-dideoxy-D-threo-hept-6-ulosonate synthase: Memar_1302, Memar_1303.
* 2-Amino-3,7-dideoxy-D-threo-hept-6-ulosonic acid => 3-Dehydroquinate. 2-Amino-3,7-dideoxy-D-threo-hept-6-ulosonic acid + H2O + NAD+ <=> 3-Dehydroquinate + Ammonia + NADH + H+ (R08569, EC 1.4.1.24). Catalysed by 3-dehydroquinate synthase II: Memar_1301.
* D-Fructose 1-phosphate => 6-Deoxy-5-ketofructose 1-phosphate. Methylglyoxal + D-Fructose 1-phosphate <=> D-Glyceraldehyde + 6-Deoxy-5-ketofructose 1-phosphate (R10050, EC 2.2.1.11). Catalysed by fructose-bisphosphate aldolase / 6-deoxy-5-ketofructose 1-phosphate synthase: Memar_1367.

[Compounds on the reference map, across all species]
Phosphoenolpyruvate; L-Tryptophan; L-Phenylalanine; L-Tyrosine; Anthranilate; 5-Phospho-alpha-D-ribose 1-diphosphate; Phenylpyruvate; 3,4-Dihydroxybenzoate; Chorismate; Prephenate; D-Erythrose 4-phosphate; Quinate; D-Fructose 1,6-bisphosphate; L-Aspartate 4-semialdehyde; Indole; Shikimate; 3-Hydroxybenzoate; L-Arogenate; 3-Dehydroquinate; D-Fructose 1-phosphate; 3-(4-Hydroxyphenyl)pyruvate; 5-O-(1-Carboxyvinyl)-3-phosphoshikimate; 1-(2-Carboxyphenylamino)-1-deoxy-D-ribulose 5-phosphate; 3-Dehydroshikimate; Shikimate 3-phosphate; Indoleglycerol phosphate; N-(5-Phospho-D-ribosyl)anthranilate; 2-Dehydro-3-deoxy-D-arabino-heptonate 7-phosphate; 6-Deoxy-5-ketofructose 1-phosphate; 2-Amino-3,7-dideoxy-D-threo-hept-6-ulosonic acid; L-Homophenylalanine; 2-Oxo-4-phenylbutyric acid; 2-Benzylmalic acid; 3-Benzylmalic acid; (4R,5R)-4,5-Dihydroxycyclohexa-1(6),2-diene-1-carboxylate

Name of this pathway: Phenylalanine, tyrosine and tryptophan biosynthesis - Methanoculleus marisnigri
KEGG pathway mem00400
Class: Metabolism > Amino acid metabolism

[Modules complete in this genome]
* Tryptophan biosynthesis, chorismate => tryptophan (M00023)

[Related pathways]
* Glycolysis / Gluconeogenesis; Pentose phosphate pathway; Ubiquinone and other terpenoid-quinone biosynthesis; Tyrosine metabolism; Phenylalanine metabolism; Benzoate degradation; Tryptophan metabolism; Carbon fixation by Calvin cycle; Folate biosynthesis
